Agmatine biosynthesis in Meiothermus ruber DSM 1279

Class: Amine and polyamine biosynthesis. Proteins placed by automatic annotation (unreviewed entries).

Sub-pathway: agmatine from L-arginine
Step 1 of 1: arginine decarboxylase (EC 4.1.1.19). Genes: speA (Mrub_2839, A0A806DDE5)
  L-arginine + H(+) = agmatine + CO2 [RHEA:17641]
